MapMan bin: RNA processing > RNA 3'-end processing > mRNA polyadenylation > Cleavage Stimulatory Factor (CstF) complex > component CstF50
Species: Sorghum bicolor
Database: MapMan bin assignment (PLAZA 5.0)
Identifier: 16.3.1.3.3
Parent bin: RNA processing > RNA 3'-end processing > mRNA polyadenylation > Cleavage Stimulatory Factor (CstF) complex

Genes assigned to this bin (1):
- LOC110430976 (cleavage stimulation factor subunit 50)
